# Carbohydrate metabolism > starch metabolism > biosynthesis > starch synthase activities > starch synthase (SSIII)

Organism: Zostera marina
Source: MapMan bin assignment (PLAZA 5.0)

Genes assigned to this bin (1):
- Zosma06g29650

Identifier: 3.2.2.4.3
Parent bin: Carbohydrate metabolism > starch metabolism > biosynthesis > starch synthase activities
